Organism: Oryza meridionalis
Source: OmeridionalisCyc enzyme list, placed on PMN pathways by enzyme name (computationally predicted pathway/genome database)

Steps:
1. geranylgeranyl diphosphate => (-)-ent-copalyl diphosphate (EC 5.5.1.13)
   enzyme: ent-copalyl diphosphate synthase, encoded by OMERI02G13150, OMERI02G20940
2. (-)-ent-copalyl diphosphate => diphosphate + ent-kaurene (EC 4.2.3.19)
   enzyme: ent-kaurene synthase, encoded by OMERI02G20960, OMERI04G20590, OMERI04G20610

Genes (5): OMERI02G13150, OMERI02G20940, OMERI02G20960, OMERI04G20590, OMERI04G20610

This is the pathway ent-kaurene biosynthesis I

Identifier: PWY-5032
Pathway class: Gibberellin and Gibberellin Precursor Biosynthesis
Part of: superpathway of gibberellin GA12 biosynthesis
Linked pathways: ent-kaurene -> GA12 biosynthesis
Evidence in the reference record: experimental

Summary (from the reference record of this pathway):
General information: The biosynthesis of ent-kaurene represents the first committed step in the biosynthesis of gibberellins in the terpenoid biosynthesis. As diterpenoids, gibberellins are synthesized from the geranylgeranyl diphosphate (GGPP), which is also an essential precursor in the biosynthesis of several isoprenoids necessary for plant growth and development such as carotenoids, prenyl quinines, chlorophylls and formation of geranygeranylated proteins. GGPP synthase catalyzes the condensation of IPP (originating, in plants, from the plastidic methylerythritol phosphate pathway I) with an allylic prenyl diphosphate FPP to give GGPP. Cyclization of the linear GGPP to the tetracyclic ent-kaurene occurs in two steps; first GGPP is converted to the bicyclic compound ent-copalyl diphosphate by an enzyme called copalyl diphosphate synthase (CPS) which is then converted to ent-kaurene by an ent-kaurene synthase (KS). In Arabidopsis, these enzymes have been shown to be localized in plastids. In the fungi Gibberella fujikuroi and Phaeosphaeria spp. CPS and KS activities reside in the same protein, albeit in separate catalytic sites [PMID 9268298, 10644675, 10803977]. In plants, however, both activities are carried by two separate enzymes. In Arabidopsis CPS transcripts are present in much lower quantities than those of KS transcripts, indicating that CPS may act as a bottle-neck regulator functioning as a branch point in terpenoid biosynthesis, and committing to the synthesis of ent-kaurenoids and GAs.
